Pathway: Flagellar assembly - Melioribacter roseus
KEGG pathway mro02040
Organism: Melioribacter roseus (Prokaryotes > Bacteria > Ignavibacteriota > Melioribacter)
Derived from the reference map by orthology, which does not show that the pathway is active here.
Class: Cellular Processes > Cell motility

## Genes
MROS_2128: Flagellar hook-basal body protein [K02408]
MROS_2129: Flagellar M-ring protein FliF [K02409]
MROS_2130: Flagellar motor switch protein FliG [K02410]
MROS_2131: Flagellar assembly protein FliH [K02411]
MROS_2132: Flagellum-specific ATP synthase FliI [K02412; EC 7.4.2.8]
MROS_2133: flagellar export protein FliJ [K02413]
MROS_2139: Flagellar basal body-associated protein FliL [K02415]
MROS_2140: Flagellar motor switch protein FliM [K02416]
MROS_2141: Flagellar motor switch protein FliN [K02417]
MROS_2142: flagellar biosynthetic protein FliO [K02418]
MROS_2143: Flagellar biosynthetic protein FliP [K02419]
MROS_2144: Flagellar biosynthetic protein FliQ [K02420]
MROS_2145: Flagellar biosynthetic protein FliR [K02421]
MROS_2147: Flagellar biosynthesis protein FlhA [K02400]
MROS_2146: Flagellar biosynthetic protein FlhB [K02401]
MROS_2157: Flagellar protein FlgA [K02386]
MROS_2125: Flagellar basal body rod protein FlgB [K02387]
MROS_2126: Flagellar basal body rod protein FlgC [K02388]
MROS_2136: Flagellar hook capping protein FlgD [K02389]
MROS_2138: Flagellar hook protein FlgE [K02390]
MROS_2155: Flagellar basal body rod protein [K02391]
MROS_2156: Flagellar basal body rod protein [K02392]
MROS_2158: Flagellar basal body L-ring protein [K02393]
MROS_2159: Flagellar basal-body P-ring protein [K02394]
MROS_2162: flagellar hook-associated protein FlgK [K02396]
MROS_2163: flagellar hook-associated protein FlgL [K02397]
MROS_2185: Flagellin-related protein FliC [K02406]
MROS_2187: Flagellar capping protein FliD [K02407]
MROS_2186: flagellar protein FliS [K02422]
MROS_2164: Chemotaxis protein MotA [K02556]
MROS_2170: Chemotaxis protein motA [K02556]
MROS_2165: OmpA/MotB domain protein [K02557]
MROS_2171: Chemotaxis protein MotB [K02557]
MROS_2189: hypothetical protein [K02398]
MROS_0180: RNA polymerase, sigma 70 subunit, rpod subfamily [K03086]
MROS_2774: DNA-directed RNA polymerase sigma subunit RpoD [K03086]
MROS_1125: RNA polymerase, sigma 54 subunit, RpoN [K03092]
MROS_2150: RNA polymerase, sigma 28 subunit, FliA/WhiG subfamily [K02405]
